Organism: Mus musculus (translated from human by orthology)
Evidence: text mining, prediction, high-throughput screens or automatic expansion of pathway diagrams; not curated as such by hand

Text-mined or predicted regulation:
- Phosphorylation at Ser24 by Src [RLIMS-P; PMID 18550549]

Target: Tnni3
Identifier: P48787
Protein name: Troponin I, cardiac muscle